EMBL GEMs Leptospira licerasiae serovar Varillal str VAR 010: Methionine Metabolism
Organism: Leptospira licerasiae serovar Varillal str VAR 010
16 reactions and 12 genes.
The model file names no subsystems; reactions are grouped by the subsystem or pathway that their identifiers have in BiGG, VMH, KEGG or MetaCyc, so a group may be only a fragment of its pathway.

1. Adenosylhomocysteinase, EC 3.3.1.1
   S-Adenosyl-L-homocysteine + H2O ⇌ Adenosine + L-Homocysteine  (cytosol)
   Genes: WP_008588821.1

2. Cystathionine beta synthase, EC 4.2.1.22
   L-Homocysteine + L-Serine → L-Cystathionine + H2O  (cytosol)
   Genes: WP_008591494.1

3. Cystathionine b-lyase, EC 4.4.1.8
   L-Cystathionine + H2O → L-Homocysteine + Ammonium + Pyruvate  (cytosol)

4. Methionine synthase, EC 2.1.1.13
   5-Methyltetrahydrofolate + L-Homocysteine → H+ + L-Methionine + 5,6,7,8-Tetrahydrofolate  (cytosol)
   Genes: WP_008596744.1

5. Methionine adenosyltransferase, EC 2.5.1.6
   ATP + H2O + L-Methionine → S-Adenosyl-L-methionine + Phosphate + Diphosphate  (cytosol)
   Genes: WP_008593000.1

6. Methionine oxidation (spontaneous)
   Hydrogen peroxide + L-Methionine → H2O + L-Methionine Sulfoxide  (cytosol)
   Genes: none (spontaneous)

7. L-methionine-S-oxide reductase, EC 1.8.4.14
   L-Methionine Sulfoxide + Reduced thioredoxin → H2O + L-Methionine + Oxidized thioredoxin  (cytosol)
   Genes: WP_008595071.1 or (WP_008591489.1 and WP_008595071.1)

8. Methionine oxidation 2 (spontaneous)
   Hydrogen peroxide + L-Methionine → H2O + L-methionine-R-sulfoxide  (cytosol)
   Genes: none (spontaneous)

9. L-methionine-R-sulfoxide reductase, EC 1.8.4.14
   L-methionine-R-sulfoxide + Reduced thioredoxin → H2O + L-Methionine + Oxidized thioredoxin  (cytosol)
   Genes: WP_008593316.1 or (WP_008591489.1 and WP_008593316.1) or (WP_008592903.1 and WP_008593316.1)

10. METS, EC 2.1.1.13
   5-Methyltetrahydrofolate + L-Homocysteine → L-Methionine + 5,6,7,8-Tetrahydrofolate  (cytosol)
   Genes: WP_008596744.1

11. Homoserine O trans acetylase, EC 2.3.1.31
   Acetyl-CoA + L-Homoserine ⇌ CoA + O Acetyl L homoserine  (cytosol)
   Genes: WP_008590144.1 or WP_008591311.1 or (WP_008590144.1 and WP_008591316.1)

12. O acetylhomoserine  thiol  lyase, EC 2.5.1.49
   Hydrogen sulfide + O Acetyl L homoserine → Acetate + H+ + L-Homocysteine  (cytosol)
   Genes: WP_008591311.1

13. Metb1, EC 2.5.1.48
   L-Cysteine + O Acetyl L homoserine → Acetate + L-Cystathionine + H+  (cytosol)
   Genes: WP_008591563.1

14. Homoserine O-succinyltransferase, EC 2.3.1.46
   L-Homoserine + Succinyl-CoA → CoA + O-Succinyl-L-homoserine  (cytosol)

15. O-succinylhomoserine lyase (L-cysteine), EC 2.5.1.48
   L-Cysteine + O-Succinyl-L-homoserine → L-Cystathionine + H+ + Succinate  (cytosol)
   Genes: WP_008591311.1

16. O-succinylhomoserine lyase (H2S), EC 2.5.1.48
   Hydrogen sulfide + O-Succinyl-L-homoserine → H+ + L-Homocysteine + Succinate  (cytosol)
   Genes: WP_008591311.1

Genes: WP_008588821.1, WP_008591311.1, WP_008591494.1, WP_008590144.1, WP_008591316.1, WP_008593000.1, WP_008591563.1, WP_008596744.1, WP_008595071.1, WP_008591489.1, WP_008593316.1, WP_008592903.1